One subsystem of Path2Models BMID000000140895, a genome-scale metabolic model of Caldicellulosiruptor kristjanssonii (strain ATCC 700853 / DSM 12137 / I77R1B): 1 reaction and 4 genes.
The model assigns no subsystems; reactions are grouped by the KEGG pathway of their KEGG reaction, so a group may be only a fragment of its pathway. Arrows are two-way because the pipeline did not curate directions.

1. UDP-glucose:NAD+ 6-oxidoreductase, EC 1.1.1.22
   H2O + UDP-D-glucose(2-) + 2 NAD(+) <-> 3 H(+) + 2 NADH(2-) + UDP-alpha-D-glucuronate(3-)  (intracellular)
   Genes: Calkr_2446 or MetaCyc_GI3P_878_MONOMER or MetaCyc_GI3P_1244_MONOMER or MetaCyc_GI3P_2501_MONOMER
   KEGG R00286

Subsystem: Ascorbate and aldarate metabolism